Organism: Desulfitobacterium dichloroeliminans LMG P-21439. Proteins placed by automatic annotation (unreviewed entries).

Sub-pathway: 7,8-dihydroneopterin triphosphate from GTP
Step 1 of 1: GTP cyclohydrolase I (EC 3.5.4.16). Genes: folE (Desdi_2056, L0F918)
  GTP + H2O = 7,8-dihydroneopterin 3'-triphosphate + formate + H(+) [RHEA:17473]

Pathway: 7,8-dihydroneopterin triphosphate biosynthesis (cofactor biosynthesis) in Desulfitobacterium dichloroeliminans LMG P-21439.
